Organism: Pilimelia terevasa. Proteins placed by automatic annotation (unreviewed entries).

Member: ribonucleoside-diphosphate reductase (EC 1.17.4.1). Genes: GCM10010124_39740 (A0A8J3BUA5), nrdB (GCM10010124_39750, A0A8J3FLH5)
  a 2'-deoxyribonucleoside 5'-diphosphate + [thioredoxin]-disulfide + H2O = a ribonucleoside 5'-diphosphate + [thioredoxin]-dithiol [RHEA:23252]

Pathway: DNA replication (genetic information processing) in Pilimelia terevasa.
